One subsystem of EMBL GEMs Thermodesulfovibrio thiophilus DSM 17215, a genome-scale metabolic model of Thermodesulfovibrio thiophilus DSM 17215: 23 reactions and 32 genes.
The model file names no subsystems; reactions are grouped by the subsystem or pathway that their identifiers have in BiGG, VMH, KEGG or MetaCyc, so a group may be only a fragment of its pathway.

- D-Erythrose 4-phosphate + H2O + Phosphoenolpyruvate => 2-Dehydro-3-deoxy-D-arabino-heptonate 7-phosphate + Phosphate in the cytosol. 3-deoxy-D-arabino-heptulosonate 7-phosphate synthetase (EC 2.5.1.54), encoded by WP_028844267.1 or WP_028845416.1.
- 2-Dehydro-3-deoxy-D-arabino-heptonate 7-phosphate => 3-Dehydroquinate + Phosphate in the cytosol. 3-dehydroquinate synthase (EC 4.2.3.4), encoded by WP_028844461.1.
- 3-Dehydroquinate => 3-Dehydroshikimate + H2O in the cytosol. 3-dehydroquinate dehydratase, irreversible (EC 4.2.1.10), encoded by WP_038065117.1.
- 3-Dehydroshikimate + H+ + NADPH <=> NADP+ + Shikimate in the cytosol. Shikimate dehydrogenase (EC 1.1.1.282), encoded by WP_028844302.1.
- ATP + Shikimate => ADP + H+ + Shikimate 5-phosphate in the cytosol. Shikimate kinase (EC 2.7.1.71), encoded by WP_028844460.1.
- Phosphoenolpyruvate + Shikimate 5-phosphate <=> 5-O-(1-Carboxyvinyl)-3-phosphoshikimate + Phosphate in the cytosol. 3-phosphoshikimate 1-carboxyvinyltransferase (EC 2.5.1.19), encoded by WP_028844265.1.
- 5-O-(1-Carboxyvinyl)-3-phosphoshikimate => Chorismate + Phosphate in the cytosol. Chorismate synthase (EC 4.2.3.5), encoded by WP_038064702.1.
- Chorismate + L-Glutamine => Anthranilate + L-Glutamate + H+ + Pyruvate in the cytosol. Anthranilate synthase (EC 4.1.3.27), encoded by WP_028845436.1 or WP_028845576.1 or (WP_028845575.1 and WP_028845576.1).
- Anthranilate + 5-Phospho-alpha-D-ribose 1-diphosphate => Diphosphate + N-(5-Phospho-D-ribosyl)anthranilate in the cytosol. Anthranilate phosphoribosyltransferase (EC 2.4.2.18), encoded by WP_028845576.1 or WP_028845577.1.
- N-(5-Phospho-D-ribosyl)anthranilate => 1-(2-Carboxyphenylamino)-1-deoxy-D-ribulose 5-phosphate in the cytosol. Phosphoribosylanthranilate isomerase (irreversible) (EC 5.3.1.24), encoded by WP_028845067.1.
- 1-(2-Carboxyphenylamino)-1-deoxy-D-ribulose 5-phosphate + H+ => C'-(3-Indolyl)-glycerol 3-phosphate + CO2 + H2O in the cytosol. Indole-3-glycerol-phosphate synthase (EC 4.1.1.48), encoded by WP_028844815.1.
- C'-(3-Indolyl)-glycerol 3-phosphate + L-Serine => Glyceraldehyde 3-phosphate + H2O + L-Tryptophan in the cytosol. Tryptophan synthase (indoleglycerol phosphate) (EC 4.2.1.20), encoded by (WP_028844818.1 and WP_028845400.1) or (WP_028845400.1 and WP_038065569.1).
- 2-Oxoglutarate + L-Phenylalanine <=> L-Glutamate + Phenylpyruvate in the cytosol. Phenylalanine transaminase (EC 2.6.1.9), encoded by WP_028844268.1 or WP_028844329.1 or WP_028844433.1 or WP_028844596.1 or WP_028844979.1.
- 2-Oxoglutarate + L-Tyrosine <=> 3-(4-Hydroxyphenyl)pyruvate + L-Glutamate in the cytosol. Tyrosine transaminase (EC 2.6.1.1, 2.6.1.5, 2.6.1.57), encoded by WP_028844268.1 or WP_028844329.1 or WP_028844433.1 or WP_028844979.1.
- 3-(4-Hydroxyphenyl)pyruvate + CoA + Ferredoxin (oxidized form 4:2) <=> CO2 + H+ + 4 Hydroxyphenylacetyl CoA C29H42N7O18P3S + Ferredoxin (reduced form 4:2) in the cytosol. Indolepyruvate ferredoxin oxidoreductase (hydroxyphenylpyvurate), encoded by (WP_028844068.1 and WP_083962507.1) or (WP_028844804.1 and WP_028844805.1) or (WP_028844529.1 and WP_028845032.1 and WP_028845033.1 and WP_038064603.1).
- CoA + Phenylpyruvate + Ferredoxin (oxidized form 4:2) <=> CO2 + H+ + Phenylacetyl-CoA + Ferredoxin (reduced form 4:2) in the cytosol. Indolepyruvate ferredoxin oxidoreductase (phenylpyvurate), encoded by (WP_028844068.1 and WP_083962507.1) or (WP_028844804.1 and WP_028844805.1) or (WP_028844529.1 and WP_028845032.1 and WP_028845033.1 and WP_038064603.1).
- CoA + Indolepyruvate + Ferredoxin (oxidized form 4:2) <=> CO2 + H+ + Ferredoxin (reduced form 4:2) + S-2-(indol-3-yl)acetyl-CoA in the cytosol. Indolepyruvate ferredoxin oxidoreductase, encoded by (WP_028844068.1 and WP_083962507.1) or (WP_028844804.1 and WP_028844805.1) or (WP_028844529.1 and WP_028845032.1 and WP_028845033.1 and WP_038064603.1).
- Chorismate => Prephenate in the cytosol. Chorismate mutase (EC 5.4.99.5), encoded by WP_028844267.1 or WP_028844269.1.
- NAD+ + Prephenate => 3-(4-Hydroxyphenyl)pyruvate + CO2 + NADH in the cytosol. Prephenate dehydrogenase (EC 1.3.1.12), encoded by WP_028844266.1.
- H+ + Prephenate => CO2 + H2O + Phenylpyruvate in the cytosol. Prephenate dehydratase (EC 4.2.1.91), encoded by WP_028844269.1.
- NAD+ + Quinate <=> 3-Dehydroquinate + 2 H+ + NADH in the cytosol. Quinate dehydrogenase (EC 1.1.1.282), encoded by WP_028844302.1.
- H+ + Indolepyruvate <=> CO2 + Indole 3 acetaldehyde in the cytosol. Indole 3 pyruvate decarboxylase (EC 4.1.1.74), no gene assigned.
- Indole + L-Serine => H2O + L-Tryptophan in the cytosol. Tryptophan synthase (indole) (EC 4.2.1.20), encoded by WP_028844818.1 or WP_038065569.1.

Subsystem: Tyrosine, Tryptophan, and Phenylalanine Metabolism